# beta-Alanine metabolism - Enoplosus armatus (old wife)
KEGG pathway earm00410
Organism: Enoplosus armatus (old wife) (Eukaryotes > Animals > Fishes > other Teleostei)
The steps and any description are KEGG's general ones. This genome's genes are matched to them by orthology.
Only part of this genome's gene assignments is listed here.
Class: Metabolism > Metabolism of other amino acids

Malonate semialdehyde pathway, propanoyl-CoA => acetyl-CoA (module M00013, partly present):
Step 1: Propanoyl-CoA <=> Propenoyl-CoA. Electron-transferring flavoprotein + Propanoyl-CoA <=> Reduced electron-transferring flavoprotein + Propenoyl-CoA (R04432, EC 1.3.8.1). Catalysed by butyryl-CoA dehydrogenase: acads (139301468). Alternatively: Propanoyl-CoA + Oxygen <=> Propenoyl-CoA + Hydrogen peroxide (R12356, EC 1.3.3.6). Catalysed by acyl-CoA oxidase: acox1 (139293451), acox3 (139305743).
Step 2: Propenoyl-CoA <=> 3-Hydroxypropionyl-CoA. 3-Hydroxypropionyl-CoA <=> Propenoyl-CoA + H2O (R03045, EC 4.2.1.17). Catalysed by enoyl-CoA hydratase: echs1 (139294097); enoyl-CoA hydratase / 3-hydroxyacyl-CoA dehydrogenase / 3,2-trans-enoyl-CoA isomerase: ehhadh (139292451); enoyl-CoA hydratase / long-chain 3-hydroxyacyl-CoA dehydrogenase: hadhab (139297347), hadhaa (139302654).
Step 3: 3-Hydroxypropionyl-CoA <=> 3-Hydroxypropanoate. 3-Hydroxypropanoate + CoA <=> 3-Hydroxypropionyl-CoA + H2O (R03158, EC 3.1.2.4). Catalysed by 3-hydroxyisobutyryl-CoA hydrolase: hibch (139292375).
Step 4: 3-Hydroxypropanoate <=> 3-Oxopropanoate. Reaction R01608.
Step 5: 3-Oxopropanoate => Acetyl-CoA. Reaction R00705 or R00706.

Further reactions:
- beta-Alanine <=> 3-Oxopropanoate. beta-Alanine + 2-Oxoglutarate <=> 3-Oxopropanoate + L-Glutamate (R00908, EC 2.6.1.19). Catalysed by 4-aminobutyrate aminotransferase / (S)-3-amino-2-methylpropionate transaminase: abat (139300154).
- Carnosine => beta-Alanine + L-Histidine. Carnosine + H2O <=> beta-Alanine + L-Histidine (R01166, EC 3.4.13.18). Catalysed by cytosolic nonspecific dipeptidase: cndp2 (139298669).
- Malonyl-CoA => Acetyl-CoA. Malonyl-CoA <=> Acetyl-CoA + CO2 (R00233, EC 4.1.1.9). Catalysed by malonyl-CoA decarboxylase: mlycd (139286916).
- 5,6-Dihydrouracil <=> Uracil. 5,6-Dihydrouracil + NADP+ <=> Uracil + NADPH + H+ (R00978, EC 1.3.1.2). Catalysed by dihydropyrimidine dehydrogenase (NADP+): dpydb (139296470).
- 3-Ureidopropionate <=> beta-Alanine. 3-Ureidopropionate + H2O <=> beta-Alanine + CO2 + Ammonia (R00905, EC 3.5.1.6). Catalysed by beta-ureidopropionase: upb1 (139284590).
- 3-Aminopropanal => beta-Alanine. 3-Aminopropanal + NAD+ + H2O <=> beta-Alanine + NADH + H+ (R00904, EC 1.2.1.3, 1.2.1.5). Catalysed by aldehyde dehydrogenase (NAD+): 139284933, 139284942, 139289772, aldh3a2b (139295058), aldh16a1 (139300359); aldehyde dehydrogenase (NAD(P)+): aldh3b4 (139283877), aldh3b1 (139299686); aldehyde dehydrogenase family 9 member A1: aldh9a1a.1 (139287485), aldh9a1b (139296519); aldehyde dehydrogenase family 7 member A1: aldh7a1 (139287807).
- 4-Aminobutyraldehyde => 4-Aminobutanoate. 4-Aminobutyraldehyde + NAD+ + H2O <=> 4-Aminobutanoate + NADH + H+ (R02549, EC 1.2.1.3). Catalysed by aldehyde dehydrogenase (NAD+): 139284933, 139284942, 139289772, aldh3a2b, aldh16a1; aldehyde dehydrogenase family 9 member A1: aldh9a1a.1, aldh9a1b; aldehyde dehydrogenase family 7 member A1: aldh7a1.
- 1,3-Diaminopropane => 3-Aminopropanal. 1,3-Diaminopropane + Oxygen + H2O <=> 3-Aminopropanal + Ammonia + Hydrogen peroxide (R03139, EC 1.4.3.21). Catalysed by primary-amine oxidase: 139300366.
